Glycine and Serine Metabolism in Halobacillus kuroshimensis DSM 18393
Subsystem of EMBL GEMs Halobacillus kuroshimensis DSM 18393, a genome-scale metabolic model of Halobacillus kuroshimensis DSM 18393. It holds 11 reactions and 14 genes.
The model file names no subsystems; reactions are grouped by the subsystem or pathway that their identifiers have in BiGG, VMH, KEGG or MetaCyc, so a group may be only a fragment of its pathway.

1. Alanine glyoxylate aminotransferase  irreversible (AGTi), EC 2.6.1.44
   L-Alanine + Glyoxylate <=> Glycine + Pyruvate  (cytosol)
   Genes: WP_027955895.1

2. Glycine hydroxymethyltransferase, reversible (GHMT2r), EC 2.1.2.1
   L-Serine + 5,6,7,8-Tetrahydrofolate <=> Glycine + H2O + 5,10-Methylenetetrahydrofolate  (cytosol)
   Genes: WP_027954724.1

3. Glycine C-acetyltransferase (GLYAT), EC 2.3.1.37
   Acetyl-CoA + Glycine <=> L-2-Amino-3-oxobutanoate + Coenzyme A  (cytosol)
   Genes: WP_027954280.1

4. D-serine dehydrogenase (DSERDHr)
   Nicotinamide adenine dinucleotide phosphate + D-Serine <=> 2-Aminomalonate semialdehyde + H+ + Nicotinamide adenine dinucleotide phosphate - reduced  (cytosol)
   Genes: WP_027954349.1

5. L-serine dehydrogenase (LSERDHr), EC 1.1.1.276
   Nicotinamide adenine dinucleotide phosphate + L-Serine <=> 2-Aminomalonate semialdehyde + H+ + Nicotinamide adenine dinucleotide phosphate - reduced  (cytosol)
   Genes: WP_027954349.1 or WP_027955505.1

6. Glycerate kinase (GLYCK2), EC 2.7.1.31
   ATP + (R)-Glycerate => D-Glycerate 2-phosphate + ADP + H+  (cytosol)
   Genes: WP_027954790.1 or WP_051254617.1

7. Phosphoglycerate dehydrogenase (PGCD), EC 1.1.1.95
   3-Phospho-D-glycerate + Nicotinamide adenine dinucleotide => 3-Phosphohydroxypyruvate + H+ + Nicotinamide adenine dinucleotide - reduced  (cytosol)
   Genes: WP_027954613.1 or WP_027955896.1

8. Phosphoserine transaminase (PSERT), EC 2.6.1.52
   3-Phosphohydroxypyruvate + L-Glutamate => 2-Oxoglutarate + O-Phospho-L-serine  (cytosol)

9. Phosphoserine phosphatase (L-serine) (PSP_L), EC 3.1.3.3
   H2O + O-Phospho-L-serine => Phosphate + L-Serine  (cytosol)
   Genes: WP_027956777.1

10. L-serine deaminase (SERD_L), EC 4.3.1.19
   L-Serine => Ammonium + Pyruvate  (cytosol)
   Genes: WP_027953613.1 or (WP_027954169.1 and WP_027954170.1)

11. L-threonine dehydrogenase (THRD), EC 1.1.1.103
   Nicotinamide adenine dinucleotide + L-Threonine => L-2-Amino-3-oxobutanoate + H+ + Nicotinamide adenine dinucleotide - reduced  (cytosol)
   Genes: WP_084163011.1